Cell cycle organisation > mitosis and meiosis > chromatin condensation > condensin I/II complex > component CAP-E2/SMC2
Aquilegia oxysepala, MapMan bin assignment (PLAZA 5.0)

Identifier: 13.3.1.1.2
Parent bin: Cell cycle organisation > mitosis and meiosis > chromatin condensation > condensin I/II complex

Genes assigned to this bin (3):
- Aqoxy2G00559
- Aqoxy7G02845
- Aqoxy7G02846
